Organism: Melghirimyces profundicolus. Proteins placed by automatic annotation (unreviewed entries).

Sub-pathway: (R)-pantoate from 3-methyl-2-oxobutanoate
Step 1 of 2: 3-methyl-2-oxobutanoate hydroxymethyltransferase (EC 2.1.2.11). Genes: panB (C8P63_11081, A0A2T6BV72)
  (6R)-5,10-methylene-5,6,7,8-tetrahydrofolate + 3-methyl-2-oxobutanoate + H2O = 2-dehydropantoate + (6S)-5,6,7,8-tetrahydrofolate [RHEA:11824]
Step 2 of 2: 2-dehydropantoate 2-reductase (EC 1.1.1.169). Genes: C8P63_13419 (A0A2T6B587), C8P63_1333 (A0A2T6B605)
  (R)-pantoate + NADP(+) = 2-dehydropantoate + NADPH + H(+) [RHEA:16233]

Sub-pathway: beta-alanine from L-aspartate
Step 1 of 1: aspartate 1-decarboxylase (EC 4.1.1.11). Genes: panD (C8P63_111122, A0A2T6BUN4), panD (C8P63_11083, A0A2T6BV33), panD (C8P63_108132, A0A2T6BXL5)
  L-aspartate + H(+) = beta-alanine + CO2 [RHEA:19497]

Sub-pathway: (R)-pantothenate from (R)-pantoate and beta-alanine
Step 1 of 1: pantoate--beta-alanine ligase (AMP-forming) (EC 6.3.2.1). Genes: panC (C8P63_11082, A0A2T6BVD3)
  (R)-pantoate + beta-alanine + ATP = (R)-pantothenate + AMP + diphosphate + H(+) [RHEA:10912]

Pathway: (R)-pantothenate biosynthesis (cofactor biosynthesis) in Melghirimyces profundicolus.
